Cell wall organisation > hemicellulose > heteromannan > biosynthesis > mannan synthase activities
Physcomitrium patens, MapMan bin assignment (MapMan store resource 542)

Identifier: 21.2.3.1.1
Parent bin: Cell wall organisation > hemicellulose > heteromannan > biosynthesis
Child terms with annotated genes: Cell wall organisation > hemicellulose > heteromannan > biosynthesis > mannan synthase activities > mannan synthase (CSLA) (6); Cell wall organisation > hemicellulose > heteromannan > biosynthesis > mannan synthase activities > mannan synthase (CSLD) (9)

Cell wall organisation > hemicellulose > heteromannan > biosynthesis > mannan synthase activities > mannan synthase (CSLA) (6):
pp3c17_19630v3.1, pp3c14_12270v3.1, pp3c21_16620v3.1, pp3c14_13750v3.1, pp3c17_19670v3.1, pp3c18_10540v3.1

Cell wall organisation > hemicellulose > heteromannan > biosynthesis > mannan synthase activities > mannan synthase (CSLD) (9):
pp3c6_4064v3.1, pp3c14_26100v3.1, pp3c2_1280v3.1, pp3c17_22380v3.1, pp3c2_1330v3.1, pp3c1_41400v3.1, pp3c25_12650v3.1, pp3c1_41250v3.1, pp3c6_4060v3.1
